Ubiquinone biosynthesis in Desulfobulbus oralis

Class: Cofactor biosynthesis. Proteins placed by automatic annotation (unreviewed entries).

Member: demethylmenaquinone methyltransferase (EC 2.1.1.163). Genes: menG (CAY53_06275, A0A2L1GNE6)
  a 2-demethylmenaquinol + S-adenosyl-L-methionine = a menaquinol + S-adenosyl-L-homocysteine + H(+) [RHEA:42640]
